# Protein biosynthesis > organelle machinery > plastidial ribosome > large ribosomal subunit proteome > component psRPL10 or mtRPL10

Organism: Lupinus albus
Source: MapMan bin assignment (PLAZA 5.0)

Genes assigned to this bin (2):
- Lalb_Chr07g0179691
- Lalb_Chr13g0301081

Identifier: 17.7.2.1.8
Parent bin: Protein biosynthesis > organelle machinery > plastidial ribosome > large ribosomal subunit proteome
